Cofactor and Prosthetic Group Biosynthesis in Clostridium populeti 743A
Subsystem of EMBL GEMs Clostridium populeti 743A, a genome-scale metabolic model of Clostridium populeti 743A. It holds 100 reactions and 84 genes.
The model file names no subsystems; reactions are grouped by the subsystem or pathway that their identifiers have in BiGG, VMH, KEGG or MetaCyc, so a group may be only a fragment of its pathway.

reaction | equation | compartment | EC | gene rule | PMID
ADCS: 4-amino-4-deoxychorismate synthase | Chorismate + L-Glutamine → 4-amino-4-deoxychorismate + L-Glutamate | cytosol | 2.6.1.85 | WP_092560559.1 and WP_092560560.1 | -
ADCL: 4-aminobenzoate synthase | 4-amino-4-deoxychorismate → 4-Aminobenzoate + H+ + Pyruvate | cytosol | 4.1.3.38 | WP_092559074.1 or WP_092560558.1 | -
DXPS: 1-deoxy-D-xylulose 5-phosphate synthase | Glyceraldehyde 3-phosphate + H+ + Pyruvate → CO2 + 1-deoxy-D-xylulose 5-phosphate | cytosol | 2.2.1.7 | WP_092559750.1 | -
DXPRIi: 1-deoxy-D-xylulose reductoisomerase | 1-deoxy-D-xylulose 5-phosphate + H+ + Nicotinamide adenine dinucleotide phosphate - reduced → 2-C-methyl-D-erythritol 4-phosphate + Nicotinamide adenine dinucleotide phosphate | cytosol | 1.1.1.267 | WP_092561214.1 | -
MEPCT: 2-C-methyl-D-erythritol 4-phosphate cytidylyltransferase | 2-C-methyl-D-erythritol 4-phosphate + CTP + H+ → 4-(cytidine 5'-diphospho)-2-C-methyl-D-erythritol + Diphosphate | cytosol | 2.7.7.60 | WP_092558972.1 or WP_092559991.1 | -
CDPMEK: 4-(cytidine 5'-diphospho)-2-C-methyl-D-erythritol kinase | 4-(cytidine 5'-diphospho)-2-C-methyl-D-erythritol + ATP → 2-phospho-4-(cytidine 5'-diphospho)-2-C-methyl-D-erythritol + ADP + H+ | cytosol | 2.7.1.148 | WP_092559089.1 | -
MECDPS: 2-C-methyl-D-erythritol 2,4-cyclodiphosphate synthase | 2-phospho-4-(cytidine 5'-diphospho)-2-C-methyl-D-erythritol → 2-C-methyl-D-erythritol 2,4-cyclodiphosphate + CMP | cytosol | 4.6.1.12 | WP_092558690.1 | -
MECDPDH2: 2C-methyl-D-erythritol 2,4 cyclodiphosphate dehydratase | 2-C-methyl-D-erythritol 2,4-cyclodiphosphate + Nicotinamide adenine dinucleotide - reduced → 1-hydroxy-2-methyl-2-(E)-butenyl 4-diphosphate + H2O + Nicotinamide adenine dinucleotide | cytosol | - | WP_092561212.1 | -
DMPPS: 1-hydroxy-2-methyl-2-(E)-butenyl 4-diphosphate reductase (dmpp) | H+ + 1-hydroxy-2-methyl-2-(E)-butenyl 4-diphosphate + Nicotinamide adenine dinucleotide - reduced → Dimethylallyl diphosphate + H2O + Nicotinamide adenine dinucleotide | cytosol | 1.17.1.2 | WP_092561071.1 | -
DMATT: Dimethylallyltranstransferase | Dimethylallyl diphosphate + Isopentenyl diphosphate → Geranyl diphosphate + Diphosphate | cytosol | 2.5.1.1 | WP_092559478.1 | -
GRTT: Geranyltranstransferase | Geranyl diphosphate + Isopentenyl diphosphate → Farnesyl diphosphate + Diphosphate | cytosol | 2.5.1.10 | WP_092559478.1 or WP_092562877.1 | -
OCTDPS: Octaprenyl pyrophosphate synthase | Farnesyl diphosphate + 5 Isopentenyl diphosphate → All-trans-Octaprenyl diphosphate + 5 Diphosphate | cytosol | 2.5.1.90 | - | -
DHNAOT4: 1,4-dihydroxy-2-naphthoate octaprenyltransferase | 1,4-Dihydroxy-2-naphthoate + H+ + All-trans-Octaprenyl diphosphate → 2-Demethylmenaquinol 8 + CO2 + Diphosphate | cytosol | 2.5.1.74 | - | -
AMMQLT8: S-adenosylmethione:2-demthylmenaquinole methyltransferase (menaquinone 8) | 2-Demethylmenaquinol 8 + S-Adenosyl-L-methionine → S-Adenosyl-L-homocysteine + H+ + Menaquinol 8 | cytosol | 2.1.1.163 | - | -
UDCPDPS: Undecaprenyl diphosphate synthase | Farnesyl diphosphate + 8 Isopentenyl diphosphate → 8 Diphosphate + Undecaprenyl diphosphate | cytosol | 2.5.1, 2.5.1.31, 2.5.1. | WP_092561218.1 or WP_092562877.1 | -
IPDDI: Isopentenyl-diphosphate D-isomerase | Isopentenyl diphosphate ⇌ Dimethylallyl diphosphate | cytosol | 5.3.3.2 | WP_092560416.1 | -
IPDPS: 1-hydroxy-2-methyl-2-(E)-butenyl 4-diphosphate reductase (ipdp) | H+ + 1-hydroxy-2-methyl-2-(E)-butenyl 4-diphosphate + Nicotinamide adenine dinucleotide - reduced → H2O + Isopentenyl diphosphate + Nicotinamide adenine dinucleotide | cytosol | 1.17.1.2 | WP_092561071.1 | -
PDX5PS: Pyridoxine 5'-phosphate synthase | 1-deoxy-D-xylulose 5-phosphate + Nicotinamide adenine dinucleotide + O-Phospho-4-hydroxy-L-threonine → CO2 + H+ + 2 H2O + Nicotinamide adenine dinucleotide - reduced + Pyridoxine 5'-phosphate + Phosphate | cytosol | - | - | -
PDX5POi: Pyridoxine 5'-phosphate oxidase | O2 + Pyridoxine 5'-phosphate → Hydrogen peroxide + Pyridoxal 5'-phosphate | cytosol | 1.4.3.5 | WP_092560030.1 | -
ALATA_D2: D-alanine transaminase | D-Alanine + Pyridoxal 5'-phosphate → Pyridoxamine 5'-phosphate + Pyruvate | cytosol | - | WP_092558780.1 | -
HYPOE: Hypothetical enyme | H2O + Pyridoxamine 5'-phosphate → Phosphate + Pyridoxamine | cytosol | 3.1.3.74 | WP_092559036.1 | -
PYDAMK: Pyridoxamine kinase | ATP + Pyridoxamine → ADP + H+ + Pyridoxamine 5'-phosphate | cytosol | 2.7.1.35 | - | -
PYAM5PO: Pyridoxamine 5'-phosphate oxidase | H2O + O2 + Pyridoxamine 5'-phosphate → Hydrogen peroxide + Ammonium + Pyridoxal 5'-phosphate | cytosol | 1.4.3.5 | WP_092560030.1 | -
ALATA_L2: Alanine transaminase | L-Alanine + Pyridoxal 5'-phosphate → Pyridoxamine 5'-phosphate + Pyruvate | cytosol | - | WP_092558780.1 | -
THZPSN: Thiazole phosphate synthesis | ATP + L-Cysteine + 1-deoxy-D-xylulose 5-phosphate + L-Tyrosine → 4-Methyl-5-(2-phosphoethyl)-thiazole + L-Alanine + AMP + CO2 + H+ + H2O + Diphosphate + 4-Hydroxy-benzyl alcohol | cytosol | - | WP_092560538.1 or WP_092561240.1 or WP_092561242.1 or (WP_092559595.1 and WP_092561384.1) | -
TMPPP: Thiamine-phosphate diphosphorylase | 2-Methyl-4-amino-5-hydroxymethylpyrimidine diphosphate + 4-Methyl-5-(2-phosphoethyl)-thiazole + H+ → Diphosphate + Thiamin monophosphate | cytosol | 2.5.1.3 | WP_092560348.1 or WP_092560349.1 or WP_092561238.1 | -
TMPK: Thiamine-phosphate kinase | ATP + Thiamin monophosphate → ADP + Thiamine diphosphate | cytosol | 2.7.4.16 | WP_092559848.1 | -
DHFS: Dihydrofolate synthase | ATP + Dihydropteroate + L-Glutamate → ADP + 7,8-Dihydrofolate + H+ + Phosphate | cytosol | 6.3.2.17 | WP_092561544.1 | -
DHFR: Dihydrofolate reductase | 7,8-Dihydrofolate + H+ + Nicotinamide adenine dinucleotide phosphate - reduced ⇌ Nicotinamide adenine dinucleotide phosphate + 5,6,7,8-Tetrahydrofolate | cytosol | 1.5.1.3 | WP_092561498.1 | -
GLUTRS: Glutamyl-tRNA synthetase | ATP + L-Glutamate + TRNA (Glu) → AMP + L-Glutamyl-tRNA(Glu) + Diphosphate | cytosol | 6.1.1.24 | WP_092558710.1 or WP_092563688.1 | -
GLUTRR: Glutamyl-tRNA reductase | L-Glutamyl-tRNA(Glu) + H+ + Nicotinamide adenine dinucleotide phosphate - reduced → L-Glutamate 1-semialdehyde + Nicotinamide adenine dinucleotide phosphate + TRNA (Glu) | cytosol | 1.2.1.70 | - | -
G1SAT: Glutamate-1-semialdehyde aminotransferase | L-Glutamate 1-semialdehyde ⇌ 5-Amino-4-oxopentanoate | cytosol | 5.4.3.8 | WP_092563214.1 | -
PPBNGS: Porphobilinogen synthase | 2 5-Amino-4-oxopentanoate → H+ + 2 H2O + Porphobilinogen | cytosol | 4.2.1.24 | - | -
HMBS: Hydroxymethylbilane synthase | H2O + 4 Porphobilinogen → Hydroxymethylbilane + 4 Ammonium | cytosol | 4.3.1.8 | - | -
UPP3S: Uroporphyrinogen-III synthase | Hydroxymethylbilane → H2O + Uroporphyrinogen III | cytosol | 4.2.1.75 | - | -
UPPDC1: Uroporphyrinogen decarboxylase (uroporphyrinogen III) | 4 H+ + Uroporphyrinogen III → 4 CO2 + Coproporphyrinogen III | cytosol | 4.1.1.37 | - | -
CPPPGO: Coproporphyrinogen oxidase (O2 required) | Coproporphyrinogen III + 2 H+ + O2 → 2 CO2 + 2 H2O + Protoporphyrinogen IX | cytosol | 1.3.3.3 | WP_092559670.1 | -
PPPGO: Protoporphyrinogen oxidase (aerobic) | 1.5 O2 + Protoporphyrinogen IX → 3 H2O + Protoporphyrin | cytosol | 1.3.3.4 | WP_092560555.1 or WP_092560655.1 | -
FCLT: Ferrochelatase | Fe2+ + Protoporphyrin → 2 H+ + Protoheme | cytosol | 4.99.1.1 | - | -
CPPPGO2: Oxygen Independent coproporphyrinogen-III oxidase | 2 S-Adenosyl-L-methionine + Coproporphyrinogen III → 2 CO2 + 2 5'-Deoxyadenosine + 2 L-Methionine + Protoporphyrinogen IX | cytosol | 1.3.99.22 | WP_092559844.1 or WP_092564139.1 | -
5DOAN: 5'-deoxyadenosine nuclosidase | 5'-Deoxyadenosine + H2O → 5'-deoxyribose + Adenine | cytosol | - | - | -
OHPBAT: O-Phospho-4-hydroxy-L-threonine:2-oxoglutarate aminotransferase | L-Glutamate + 2-Oxo-3-hydroxy-4-phosphobutanoate ⇌ 2-Oxoglutarate + O-Phospho-4-hydroxy-L-threonine | cytosol | 2.6.1.52 | WP_092560509.1 | -
4HTHRS: 4-Hydroxy-L-threonine synthase | H2O + O-Phospho-4-hydroxy-L-threonine → 4-Hydroxy-L-threonine + Phosphate | cytosol | 4.2.3.1 | WP_092558815.1 | -
4HTHRK: 4-Hydroxy-L-threonine kinase | 4-Hydroxy-L-threonine + ATP → ADP + H+ + O-Phospho-4-hydroxy-L-threonine | cytosol | 2.7.1 | - | -
AMPMS2: 4-amino-2-methyl-5-phosphomethylpyrimidine synthetase | 5-amino-1-(5-phospho-D-ribosyl)imidazole + H2O + Nicotinamide adenine dinucleotide → 4-Amino-2-methyl-5-phosphomethylpyrimidine + 2 Formate + 3 H+ + Nicotinamide adenine dinucleotide - reduced | cytosol | - | WP_092560350.1 | -
PMPK: Phosphomethylpyrimidine kinase | 4-Amino-2-methyl-5-phosphomethylpyrimidine + ATP → 2-Methyl-4-amino-5-hydroxymethylpyrimidine diphosphate + ADP | cytosol | 2.7.4.7 | WP_092560349.1 | -
2MAHMP: 2-Methyl-4-amino-5-hydroxymethylpyrimidine diphosphatase | 2-Methyl-4-amino-5-hydroxymethylpyrimidine diphosphate + H2O → 4-Amino-2-methyl-5-phosphomethylpyrimidine + H+ + Phosphate | cytosol | - | WP_092560627.1 | -
ASP1DC: Aspartate 1-decarboxylase | L-Aspartate + H+ → Beta-Alanine + CO2 | cytosol | 4.1.1.15 | WP_092564058.1 | -
PANTS: Pantothenate synthase | Beta-Alanine + ATP + (R)-Pantoate → AMP + H+ + (R)-Pantothenate + Diphosphate | cytosol | 6.3.2.1 | WP_092560410.1 | -
PNTK: Pantothenate kinase | ATP + (R)-Pantothenate → D-4'-Phosphopantothenate + ADP + H+ | cytosol | 2.7.1.33 | WP_092560641.1 | -
PPNCL2: Phosphopantothenate-cysteine ligase | D-4'-Phosphopantothenate + CTP + L-Cysteine → N-((R)-4-Phosphopantothenoyl)-L-cysteine + CMP + H+ + Diphosphate | cytosol | 6.3.2.5 | WP_092560411.1 | -
PPCDC: Phosphopantothenoylcysteine decarboxylase | N-((R)-4-Phosphopantothenoyl)-L-cysteine + H+ → CO2 + Pantetheine 4'-phosphate | cytosol | 4.1.1.36 | WP_092560411.1 | -
PTPATi: Pantetheine-phosphate adenylyltransferase | ATP + H+ + Pantetheine 4'-phosphate → Dephospho-CoA + Diphosphate | cytosol | 2.7.7.3 | WP_092561163.1 | -
DPCOAK: Dephospho-CoA kinase | ATP + Dephospho-CoA → ADP + Coenzyme A + H+ | cytosol | 2.7.1.24 | WP_092562032.1 | -
ASPO3: L-aspartate oxidase | L-Aspartate + Ubiquinone-8 → H+ + Iminoaspartate + Ubiquinol-8 | cytosol | - | - | -
QULNS: Quinolinate synthase | Dihydroxyacetone phosphate + Iminoaspartate → 2 H2O + Phosphate + Quinolinate | cytosol | 2.5.1.72 | WP_092561520.1 | -
NNDPR: Nicotinate-nucleotide diphosphorylase (carboxylating) | 2 H+ + 5-Phospho-alpha-D-ribose 1-diphosphate + Quinolinate → CO2 + Nicotinate D-ribonucleotide + Diphosphate | cytosol | 2.4.2.19 | WP_092561703.1 | -
BTS3r: Biotin synthase | Dethiobiotin + 2 Sulfur ⇌ Biotin + Hydrogen sulfide | cytosol | 2.8.1.6 | WP_092558693.1 | -
BTS4: Biotin synthase | S-Adenosyl-L-methionine + Dethiobiotin + Sulfur → Biotin + 5'-Deoxyadenosine + H+ + L-Methionine | cytosol | 2.8.1.6 | WP_092560566.1 | -
CBIAT: Cobinamide adenyltransferase | ATP + Cobinamide + H+ ⇌ Adenosyl cobinamide + Inorganic triphosphate | cytosol | 2.5.1.17 | WP_092562962.1 | -
CBLAT: Cob(I)alamin adenosyltransferase | ATP + Cob(I)alamin + H+ ⇌ Adenosylcobalamin + Inorganic triphosphate | cytosol | 2.5.1.17 | WP_092562962.1 | -
CBIAT_DELETE: Cobinamide adenyltransferase | ATP + Cobinamide + H2O → Adenosyl cobinamide + Phosphate + Diphosphate | cytosol | - | WP_092562962.1 | -
CBLAT_DELETE: Cob(I)alamin adenosyltransferase | ATP + Cob(I)alamin + H2O → Adenosylcobalamin + Phosphate + Diphosphate | cytosol | 2.5.1.17 | WP_092562962.1 | -
DB4PS: 3,4-Dihydroxy-2-butanone-4-phosphate synthase | D-Ribulose 5-phosphate → 3,4-dihydroxy-2-butanone 4-phosphate + Formate + H+ | cytosol | 4.1.99.12 | WP_092560413.1 | -
RBFSa: Riboflavin synthase | 4-(1-D-Ribitylamino)-5-aminouracil + 3,4-dihydroxy-2-butanone 4-phosphate → 6,7-Dimethyl-8-(1-D-ribityl)lumazine + 2 H2O + Phosphate | cytosol | 2.5.1.78 | WP_092560412.1 or (WP_092560412.1 and WP_092560414.1) | -
RBFSb: Riboflavin synthase | 2 6,7-Dimethyl-8-(1-D-ribityl)lumazine → 4-(1-D-Ribitylamino)-5-aminouracil + Riboflavin | cytosol | 2.5.1.9 | WP_092560412.1 and WP_092560414.1 | -
RBFK: Riboflavin kinase | ATP + Riboflavin → ADP + FMN + H+ | cytosol | 2.7.1.26 | WP_092560473.1 | -
FMNAT: FMN adenylyltransferase | ATP + FMN + H+ → Flavin adenine dinucleotide oxidized + Diphosphate | cytosol | 2.7.7.2 | WP_092560473.1 | -
DHBSH: 2,3-dihydroxybenzoylserine hydrolase | 2,3-dihydroxybenzoylserine + H2O → 2,3-Dihydroxybenzoate + L-Serine | cytosol | - | - | -
DHBS: 2,3-dihydroxybenzoate adenylate synthase | 2,3-Dihydroxybenzoate + ATP + H+ → (2,3-Dihydroxybenzoyl)adenylate + Diphosphate | cytosol | 2.7.7.58 | WP_092560572.1 | -
ENTCS: Enterochelin synthase | 3 (2,3-Dihydroxybenzoyl)adenylate + 3 L-seryl-AMP → 6 AMP + Enterochelin + 9 H+ | cytosol | - | - | -
SERASr: (L-seryl)adenylate synthase | ATP + H+ + L-Serine ⇌ Diphosphate + L-seryl-AMP | cytosol | - | WP_092560080.1 or WP_092562322.1 | -
DHNCOAS: 1,4-dihydroxy-2-napthoyl-CoA synthase | H+ + O-Succinylbenzoyl-CoA → 1,4-dihydroxy-2-napthoyl-CoA + H2O | cytosol | - | - | -
DHNCOAT: 1,4-dihydroxy-2-napthoyl-CoA thioesterase | 1,4-dihydroxy-2-napthoyl-CoA + H2O → Coenzyme A + 1,4-Dihydroxy-2-naphthoate + H+ | cytosol | - | WP_092559656.1 | -
E4PD: Erythrose 4-phosphate dehydrogenase | D-Erythrose 4-phosphate + H2O + Nicotinamide adenine dinucleotide ⇌ 4-Phospho-D-erythronate + 2 H+ + Nicotinamide adenine dinucleotide - reduced | cytosol | 1.2.1.72 | - | -
PERD: Erythronate 4-phosphate (4per) dehydrogenase | 4-Phospho-D-erythronate + Nicotinamide adenine dinucleotide ⇌ H+ + Nicotinamide adenine dinucleotide - reduced + 2-Oxo-3-hydroxy-4-phosphobutanoate | cytosol | 1.1.1.290 | - | -
GDPDPK: GDP diphosphokinase | ATP + GDP → AMP + H+ + Guanosine 3',5'-bis(diphosphate) | cytosol | 2.7.6.5 | WP_092559671.1 | -
PPGPPDP: Guanosine-3',5'-bis(diphosphate) 3'-diphosphatase | H2O + Guanosine 3',5'-bis(diphosphate) → GDP + Diphosphate | cytosol | 3.1.7.2 | WP_092559834.1 | -
GTPCI: GTP cyclohydrolase I | GTP + H2O → 2-Amino-4-hydroxy-6-(erythro-1,2,3-trihydroxypropyl)dihydropteridine triphosphate + Formate + H+ | cytosol | 3.5.4.16 | WP_092560297.1 or WP_092561546.1 | -
DNTPPA: Dihydroneopterin triphosphate pyrophosphatase | 2-Amino-4-hydroxy-6-(erythro-1,2,3-trihydroxypropyl)dihydropteridine triphosphate + H2O → Dihydroneopterin monophosphate + H+ + Diphosphate | cytosol | 3.6.1.67 | WP_092559379.1 or WP_092559937.1 or WP_092560041.1 | -
DNMPPA: Dihydroneopterin monophosphate dephosphorylase | Dihydroneopterin monophosphate + H2O → Dihydroneopterin + Phosphate | cytosol | 3.6.1.- | WP_092559012.1 or WP_092559379.1 or WP_092559937.1 or WP_092560758.1 | -
GTPCII2: GTP cyclohydrolase II (25drapp) | GTP + 3 H2O → 2,5-Diamino-6-(ribosylamino)-4-(3H)-pyrimidinone 5'-phosphate + Formate + 2 H+ + Diphosphate | cytosol | 3.5.4.25 | WP_092560413.1 | -
DHPPDA2: Diaminohydroxyphosphoribosylaminopryrimidine deaminase (25drapp) | 2,5-Diamino-6-(ribosylamino)-4-(3H)-pyrimidinone 5'-phosphate + H+ + H2O → 5-Amino-6-(5'-phosphoribosylamino)uracil + Ammonium | cytosol | 3.5.4.26 | WP_092560415.1 | -
APRAUR: 5-amino-6-(5-phosphoribosylamino)uracil reductase | 5-Amino-6-(5'-phosphoribosylamino)uracil + H+ + Nicotinamide adenine dinucleotide phosphate - reduced → 5-Amino-6-(5'-phosphoribitylamino)uracil + Nicotinamide adenine dinucleotide phosphate | cytosol | 1.1.1.193 | WP_092560415.1 | -
PMDPHT: Pyrimidine phosphatase | 5-Amino-6-(5'-phosphoribitylamino)uracil + H2O → 4-(1-D-Ribitylamino)-5-aminouracil + Phosphate | cytosol | 3.1.3.- | - | -
GTPDPK: GTP diphosphokinase | ATP + GTP → AMP + Guanosine 3'-diphosphate 5'-triphosphate + H+ | cytosol | 2.7.6.5 | WP_092559671.1 or WP_092562056.1 | -
GDPTPDP: Guanosine 3'-diphosphate 5'-triphosphate 3'-diphosphatase | Guanosine 3'-diphosphate 5'-triphosphate + H2O → GTP + Diphosphate | cytosol | 3.1.7.2 | WP_092559834.1 | -
HMPK1: Hydroxymethylpyrimidine kinase (ATP) | 4-Amino-5-hydroxymethyl-2-methylpyrimidine + ATP → 4-Amino-2-methyl-5-phosphomethylpyrimidine + ADP + H+ | cytosol | 2.7.1.49 | WP_092560349.1 | -
MOHMT: 3-methyl-2-oxobutanoate hydroxymethyltransferase | 3-Methyl-2-oxobutanoate + H2O + 5,10-Methylenetetrahydrofolate → 2-Dehydropantoate + 5,6,7,8-Tetrahydrofolate | cytosol | 2.1.2.11 | WP_092560409.1 | -
DPR: 2-dehydropantoate 2-reductase | 2-Dehydropantoate + H+ + Nicotinamide adenine dinucleotide phosphate - reduced → Nicotinamide adenine dinucleotide phosphate + (R)-Pantoate | cytosol | 1.1.1.169 | WP_092559098.1 or WP_092561446.1 | -
NADDP: NAD diphosphatase | H2O + Nicotinamide adenine dinucleotide → AMP + 2 H+ + NMN | cytosol | 3.6.1.9 | WP_092559556.1 or WP_092560526.1 | -
NMNAT: Nicotinamide-nucleotide adenylyltransferase | ATP + H+ + NMN → Nicotinamide adenine dinucleotide + Diphosphate | cytosol | 2.7.7.18 | WP_092562411.1 | -
NADK: NAD kinase | ATP + Nicotinamide adenine dinucleotide → ADP + H+ + Nicotinamide adenine dinucleotide phosphate | cytosol | 2.7.1.23 | WP_092559476.1 | -
NADN: NAD nucleosidase | H2O + Nicotinamide adenine dinucleotide → ADPribose + H+ + Nicotinamide | cytosol | 3.5.1.- | - | -
NNAM: Nicotinamidase | H2O + Nicotinamide → Nicotinate + Ammonium | cytosol | 3.5.1.19 | WP_092561258.1 | -
NADS1: NAD synthase (nh3) | ATP + Deamino-NAD+ + Ammonium → AMP + H+ + Nicotinamide adenine dinucleotide + Diphosphate | cytosol | 6.3.1.5 | WP_092558791.1 | -
BTS5: Biotin synthase | [2Fe-2S] iron-sulfur cluster + S-Adenosyl-L-methionine + Dethiobiotin → [2Fe-1S] desulfurated iron-sulfur cluster + Biotin + 5'-Deoxyadenosine + H+ + L-Methionine | cytosol | - | WP_092560566.1 | -
I2FE2SR: ISC [2Fe-2S] regeneration | [2Fe-1S] desulfurated iron-sulfur cluster + IscS with bound sulfur + IscU scaffold protein → 4 H+ + IscS sulfur acceptor protein + IscU with bound [2Fe-2S] cluster | cytosol | - | (WP_092559596.1 and WP_092561779.1) or (WP_092561776.1 and WP_092561779.1) | -
ICYSDS: ISC Cysteine desulfuration | L-Cysteine + IscS sulfur acceptor protein → L-Alanine + IscS with bound sulfur | cytosol | - | WP_092559596.1 or WP_092561776.1 | -
I2FE2ST: ISC [2Fe-2S] Transfer | 4 H+ + IscU with bound [2Fe-2S] cluster → [2Fe-2S] iron-sulfur cluster + IscU scaffold protein | cytosol | - | WP_092561776.1 and WP_092561779.1 | -